7,8-dihydroneopterin triphosphate biosynthesis in Polyangium spumosum

Class: Cofactor biosynthesis. Proteins placed by automatic annotation (unreviewed entries).

Sub-pathway: 7,8-dihydroneopterin triphosphate from GTP
Step 1 of 1: GTP cyclohydrolase I (EC 3.5.4.16). Genes: GF068_13500 (A0A6N7PQ51)
  GTP + H2O = 7,8-dihydroneopterin 3'-triphosphate + formate + H(+) [RHEA:17473]
